Pathway: Various types of N-glycan biosynthesis - Vanderwaltozyma polyspora
KEGG pathway vpo00513
Organism: Vanderwaltozyma polyspora (Eukaryotes > Fungi > Ascomycetes > Saccharomycetes)
Genes are placed on KEGG's reference pathway by orthology. The organism may not use every step.
Class: Metabolism > Glycan biosynthesis and metabolism

[N-glycan biosynthesis, high-mannose type (module M00074, complete in this genome)]
(1) (Glc)2 (GlcNAc)2 (Man)9 (Asn)1 => (Glc)1 (GlcNAc)2 (Man)9 (Asn)1. H2O + G00171 <=> D-Glucose + G00010 (R05980, EC 3.2.1.207). Catalysed by mannosyl-oligosaccharide alpha-1,3-glucosidase: Kpol_534p42.
(2) (Glc)1 (GlcNAc)2 (Man)9 (Asn)1 => (GlcNAc)2 (Man)9 (Asn)1. H2O + G00010 <=> D-Glucose + G00011 (R05981, EC 3.2.1.207). Catalysed by mannosyl-oligosaccharide alpha-1,3-glucosidase: Kpol_534p42.
(3) (GlcNAc)2 (Man)9 (Asn)1 => (GlcNAc)2 (Man)8 (Asn)1. H2O + G00011 <=> D-Mannose + G10694 (R06722, EC 3.2.1.209). Catalysed by endoplasmic reticulum Man9GlcNAc2 1,2-alpha-mannosidase: Kpol_1028p79.
(4) (GlcNAc)2 (Man)8 (Asn)1 => (GlcNAc)2 (Man)5 (Asn)1. G10694 + 3 H2O <=> G00012 + 3 D-Mannose (R12479, EC 3.2.1.113). Catalysed by mannosyl-oligosaccharide alpha-1,2-mannosidase: Kpol_1035p35.
(5) (GlcNAc)2 (Man)5 (Asn)1 => (GlcNAc)2 (Man)9 (Asn)1. GDP-D-mannose + G10694 <=> GDP + G01813 (R08599, EC 2.4.1.232). Catalysed by alpha 1,6-mannosyltransferase: Kpol_1026p11.

[Further reactions]
* (Glc)3 (GlcNAc)2 (Man)9 (PP-Dol)1 + Protein asparagine => Dolichyl diphosphate + (Glc)3 (GlcNAc)2 (Man)9 (Asn)1. Protein asparagine + G00008 <=> Dolichyl diphosphate + G00009 (R05976, EC 2.4.99.18). Catalysed by dolichyl-diphosphooligosaccharide---protein glycosyltransferase subunit 4: Kpol_1054p35; dolichyl-diphosphooligosaccharide---protein glycosyltransferase: Kpol_1025p46; dolichyl-diphosphooligosaccharide---protein glycosyltransferase subunit 1 (ribophorin I): Kpol_2002p107; dolichyl-diphosphooligosaccharide---protein glycosyltransferase subunit 2 (ribophorin II): Kpol_1043p3; dolichyl-diphosphooligosaccharide---protein glycosyltransferase subunit DAD1/OST2: Kpol_505p2; dolichyl-diphosphooligosaccharide---protein glycosyltransferase subunit 3/6: Kpol_1002p115, Kpol_1004p40; dolichyl-diphosphooligosaccharide---protein glycosyltransferase subunit DDOST/WBP1: Kpol_499p21; dolichyl-diphosphooligosaccharide---protein glycosyltransferase subunit 5: Kpol_460p3.
* UDP-N-acetyl-D-glucosamine + N-Acetyl-D-glucosaminyldiphosphodolichol <=> UDP + N,N'-Chitobiosyldiphosphodolichol (R05970, EC 2.4.1.141). Catalysed by beta-1,4-N-acetylglucosaminyltransferase: Kpol_1026p24; beta-1,4-N-acetylglucosaminyltransferase: Kpol_1052p11.
* GDP-D-mannose + N,N'-Chitobiosyldiphosphodolichol <=> GDP + G00003 (R05972, EC 2.4.1.142). Catalysed by beta-1,4-mannosyltransferase: Kpol_1065p18.
* GDP-D-mannose + G00003 <=> GDP + G00004 (R05973, EC 2.4.1.132). Catalysed by alpha-1,3/alpha-1,6-mannosyltransferase: Kpol_1002p49.
* G00005 + GDP-D-mannose <=> G10526 + GDP (R06127, EC 2.4.1.131). Catalysed by alpha-1,2-mannosyltransferase: Kpol_1039p43.
* G10526 + GDP-D-mannose <=> G00006 + GDP (R06128, EC 2.4.1.131). Catalysed by alpha-1,2-mannosyltransferase: Kpol_1039p43.
* GDP-D-mannose + G00004 <=> GDP + G00005 (R06238, EC 2.4.1.257). Catalysed by alpha-1,3/alpha-1,6-mannosyltransferase: Kpol_1002p49.
* Dolichyl phosphate D-mannose + G00006 <=> Dolichyl phosphate + G10595 (R06258, EC 2.4.1.258). Catalysed by alpha-1,3-mannosyltransferase: Kpol_1045p31.
* Dolichyl phosphate D-mannose + G10596 <=> Dolichyl phosphate + G10597 (R06260, EC 2.4.1.260). Catalysed by alpha-1,6-mannosyltransferase: Kpol_1028p42.
* Dolichyl phosphate D-mannose + G10597 <=> Dolichyl phosphate + G00007 (R06261, EC 2.4.1.261). Catalysed by alpha-1,2-mannosyltransferase: Kpol_1014p43.

[Interactions and regulation (reference wiring, genes placed by orthology)]
* Kpol_1028p79 [MAN1B] is linked to Kpol_1035p35 [MAN1A_C] (relation type not given).

[Other genes on the map]
* Kpol_1031p78: hypothetical protein [K05529; EC 2.4.1.232]
* Kpol_541p15: hypothetical protein [K05530; EC 2.4.1.-]
* Kpol_1031p65: hypothetical protein [K05531; EC 2.4.1.-]
* Kpol_2002p62: hypothetical protein [K05532; EC 2.4.1.-]
* Kpol_370p5: hypothetical protein [K05533; EC 2.4.1.-]
* Kpol_1018p186: hypothetical protein [K05534; EC 2.4.1.-]
* Kpol_1054p58: hypothetical protein [K05534; EC 2.4.1.-]
* Kpol_1036p50: hypothetical protein [K05535; EC 2.4.1.-]
* Kpol_1045p70: hypothetical protein [K05535; EC 2.4.1.-]
* Kpol_2002p57: hypothetical protein [K05536; EC 2.4.1.-]
* Kpol_1015p13: hypothetical protein [K05538; EC 2.4.1.-]
* Kpol_1057p22: hypothetical protein [K05538; EC 2.4.1.-]

[Modules complete in this genome]
* N-glycosylation by oligosaccharyltransferase (M00072)
* N-glycan biosynthesis, high-mannose type (M00074)
